Organism: Paracoccus denitrificans PD1222, genome GCF_000203895.1 (Alphaproteobacteria); 2 of 12 orthologous groups of one pathway present.

- CpaF, Flp/Tad pilus assembly ATPase CpaF/TadA (COG4962): PDEN_RS00765 (WP_011746506.1, 334 aa), PDEN_RS07310 (WP_011747802.1, 332 aa), PDEN_RS15870 (WP_011749461.1, 334 aa)
- TadD, Flp/Tad pilus assembly pilotin TadD, contains TPR repeats (COG5010): PDEN_RS26050 (WP_011747790.1, 417 aa)
Not found in this genome: CpaA (COG4960), CpaB (COG3745), CpaC (COG4964), CpaE (COG4963), Flp (COG3847), RcpB (COG6008), TadB (COG4965), TadC (COG2064), TadE (COG4961), TadF (COG6007)

Pathway or system: Flp/Tad pili.
